Pathway: Nucleotide excision repair - Ralstonia mannitolilytica
KEGG pathway rmn03420
Organism: Ralstonia mannitolilytica (Prokaryotes > Bacteria > Betaproteobacteria > Ralstonia)
Projected from a reference pathway through KEGG orthologs, so not all of it need apply to this organism.
Only part of this genome's gene assignments is listed here.
Class: Genetic Information Processing > Replication and repair

Nucleotide excision repair (NER) is a mechanism to recognize and repair bulky DNA damage caused by compounds, environmental carcinogens, and exposure to UV-light. In humans hereditary defects in the NER pathway are linked to at least three diseases: xeroderma pigmentosum (XP), Cockayne syndrome (CS), and trichothiodystrophy (TTD). The repair of damaged DNA involves at least 30 polypeptides within two different sub-pathways of NER known as transcription-coupled repair (TCR-NER) and global genome repair (GGR-NER). TCR refers to the expedited repair of lesions located in the actively transcribed strand of genes by RNA polymerase II (RNAP II). In GGR-NER the first step of damage recognition involves XPC-hHR23B complex together with XPE complex (in prokaryotes, uvrAB complex). The following steps of GGR-NER and TCR-NER are similar.

## Genes
  TK49_11125: NAD-dependent DNA ligase LigA [K01972; EC 6.5.1.2]
  TK49_14605: DNA polymerase I [K02335; EC 2.7.7.7]
  TK49_07715: damage-inducible protein [K03657; EC 5.6.2.4]
  TK49_14630: DNA helicase [K03657; EC 5.6.2.4]
  TK49_21060: ATP-dependent DNA helicase [K03657; EC 5.6.2.4]
  TK49_05160: excinuclease ABC subunit A [K03701]
  TK49_22305: excinuclease ABC subunit A [K03701]
  TK49_09285: excinuclease ABC subunit B [K03702]
  TK49_09585: excinuclease ABC subunit C [K03703]
  TK49_12150: transcription-repair coupling factor [K03723; EC 5.6.2.4]
